Organism: Arabidopsis thaliana
Source: MapMan bin assignment (Mercator4 X4, Ensembl Plants 39)

Genes assigned to this bin (4):
- PUT1 (Amino acid permease family protein)
- PUT2 (Amino acid permease family protein)
- PUT4 (Amino acid permease family protein)
- RMV1 (Amino acid permease family protein)

MapMan bin: Solute transport > carrier-mediated transport > APC superfamily > APC family > amino acid transporter (LAT-type)
Identifier: 24.2.3.5.1
Parent bin: Solute transport > carrier-mediated transport > APC superfamily > APC family
